# Bacterial secretion system - Paraperibacillus esterisolvens
KEGG pathway pest03070
Organism: Paraperibacillus esterisolvens (Prokaryotes > Bacteria > Bacilli > Paraperibacillus)
Projected from a reference pathway through KEGG orthologs, so not all of it need apply to this organism.
Only part of this genome's gene assignments is listed here.
Class: Environmental Information Processing > Membrane transport

Gram-negative bacteria secrete a wide range of proteins whose functions include biogenesis of organelles, such as pilli and flagella, nutrient acquisition, virulence, and efflux of drugs and other toxins. Six distinct secretion systems have been shown to mediate protein export through the inner and outer membranes of Gram-negative bacteria. These pathways are highly conserved throughout the Gram-negative bacterial species. In Gram-positive bacteria, secreted proteins are commonly translocated across the single membrane by the Sec pathway or the two-arginine (Tat) pathway.

## Genes
secA (V1501_19205): preprotein translocase subunit SecA [K03070; EC 7.4.2.8]
secA2 (V1501_19735): preprotein translocase subunit SecA [K03070; EC 7.4.2.8]
secE (V1501_00595): preprotein translocase subunit SecE [K03073]
secG (V1501_18290): preprotein translocase subunit SecG [K03075]
secY (V1501_00770): preprotein translocase subunit SecY [K03076]
ffh (V1501_07225): signal recognition particle subunit SRP54 [K03106; EC 3.6.5.4]
ftsY (V1501_07210): fused signal recognition particle receptor [K03110]
tatC (V1501_13255): sec-independent protein translocase protein TatC [K03118]
yajC (V1501_15425): preprotein translocase subunit YajC [K03210]
yidC (V1501_12760): YidC/Oxa1 family membrane protein insertase [K03217]
spoIIIJ (V1501_21415): YidC/Oxa1 family membrane protein insertase [K03217]
secDF (V1501_15405): SecD/SecF fusion protein [K12257]
